Organism: Brachypodium distachyon
Source: PlantRegMap
Method: promoter motif matches that lie in conserved elements or pass the FunTFBS conservation filter

Targets with a functional binding site (FunTFBS) (9):
Bradi3g48756, Bradi4g32813, Bradi3g56260, Bradi2g53020, Bradi1g05330, Bradi4g38700, Bradi1g14380, Bradi5g05650, Bradi3g30265

Targets with a motif in a conserved element (78):
Bradi1g04245, Bradi1g04561, Bradi1g09300, Bradi1g13330, Bradi1g14467, Bradi1g14810, Bradi1g16170, Bradi1g19250, Bradi1g30940, Bradi1g33080, Bradi1g36210, Bradi1g45812, Bradi1g46606, Bradi1g48230, Bradi1g48605, Bradi1g60620, Bradi1g70705, Bradi1g70933, Bradi2g04330, Bradi2g05151, Bradi2g05705, Bradi2g05710, Bradi2g08322, Bradi2g09080, Bradi2g16440,
Bradi2g18142, Bradi2g22700, Bradi2g33165, Bradi2g38040, Bradi2g39641, Bradi2g41140, Bradi2g42480, Bradi2g45950, Bradi2g46477, Bradi2g50360, Bradi2g50403, Bradi2g50720, Bradi2g51550, Bradi2g52030, Bradi2g60630, Bradi2g61080, Bradi2g61085, Bradi2g61205, Bradi3g01087, Bradi3g09320, Bradi3g23081, Bradi3g24676, Bradi3g27520, Bradi3g36520, Bradi3g40350,
Bradi3g41630, Bradi3g42714, Bradi3g49870, Bradi3g52856, Bradi3g53855, Bradi3g55160, Bradi3g55710, Bradi4g02110, Bradi4g02267, Bradi4g03215, Bradi4g03220, Bradi4g07595, Bradi4g15330, Bradi4g21215, Bradi4g28910, Bradi4g30500, Bradi4g33237, Bradi4g33377, Bradi4g40550, Bradi4g44980, Bradi5g04810, Bradi5g05110, Bradi5g15250, Bradi5g16530, Bradi5g16980,
Bradi5g25730, Bradi5g26983, Bradi5g26987

Regulon: Bradi1g68170 targets
